Thiamine diphosphate biosynthesis in Vreelandella rituensis

Class: Cofactor biosynthesis. Proteins placed by automatic annotation (unreviewed entries).

Sub-pathway: 4-methyl-5-(2-phosphoethyl)-thiazole from 5-(2-hydroxyethyl)-4-methylthiazole
Step 1 of 1: hydroxyethylthiazole kinase (EC 2.7.1.50). Genes: thiM (DU506_04540, A0A368U7Q1)
  5-(2-hydroxyethyl)-4-methylthiazole + ATP = 4-methyl-5-(2-phosphooxyethyl)-thiazole + ADP + H(+) [RHEA:24212]

Sub-pathway: thiamine phosphate from 4-amino-2-methyl-5-diphosphomethylpyrimidine and 4-methyl-5-(2-phosphoethyl)-thiazole
Step 1 of 1: thiamine phosphate synthase (EC 2.5.1.3). Genes: thiE (DU506_04545, A0A368U926)
  2-[(2R,5Z)-2-carboxy-4-methylthiazol-5(2H)-ylidene]ethyl phosphate + 4-amino-2-methyl-5-(diphosphooxymethyl)pyrimidine + 2 H(+) = thiamine phosphate + CO2 + diphosphate [RHEA:47844]
  2-(2-carboxy-4-methylthiazol-5-yl)ethyl phosphate + 4-amino-2-methyl-5-(diphosphooxymethyl)pyrimidine + 2 H(+) = thiamine phosphate + CO2 + diphosphate [RHEA:47848]
  4-methyl-5-(2-phosphooxyethyl)-thiazole + 4-amino-2-methyl-5-(diphosphooxymethyl)pyrimidine + H(+) = thiamine phosphate + diphosphate [RHEA:22328]

Sub-pathway: thiamine diphosphate from thiamine phosphate
Step 1 of 1: thiamine-phosphate kinase (EC 2.7.4.16). Genes: thiL (DU506_08485, A0A368U845)
  thiamine phosphate + ATP = thiamine diphosphate + ADP [RHEA:15913]

Not placed at a step:
Member: phosphomethylpyrimidine synthase (EC 4.1.99.17). Genes: thiC (DU506_17635, A0A368TQJ2)
  5-amino-1-(5-phospho-beta-D-ribosyl)imidazole + S-adenosyl-L-methionine = 4-amino-2-methyl-5-(phosphooxymethyl)pyrimidine + CO + 5'-deoxyadenosine + formate + L-methionine + 3 H(+) [RHEA:24840]
Member: thiazole synthase (EC 2.8.1.10). Genes: thiG (DU506_02350, A0A368UAG8)
  [ThiS sulfur-carrier protein]-C-terminal-Gly-aminoethanethioate + 2-iminoacetate + 1-deoxy-D-xylulose 5-phosphate = [ThiS sulfur-carrier protein]-C-terminal Gly-Gly + 2-[(2R,5Z)-2-carboxy-4-methylthiazol-5(2H)-ylidene]ethyl phosphate + 2 H2O + H(+) [RHEA:26297]
Member: aminopyrimidine aminohydrolase (EC 3.5.99.2). Genes: tenA (DU506_17630, A0A368TQ58)
  4-amino-5-aminomethyl-2-methylpyrimidine + H2O = 4-amino-5-hydroxymethyl-2-methylpyrimidine + NH4(+) [RHEA:31799]
  thiamine + H2O = 5-(2-hydroxyethyl)-4-methylthiazole + 4-amino-5-hydroxymethyl-2-methylpyrimidine + H(+) [RHEA:17509]
Other members. Genes: thiO (DU506_20095, A0A368TRF6), DU506_07685 (A0A368U5Z3), thiD (DU506_02435, A0A368UB41)
